Urate degradation in Drosophila persimilis

Class: Purine metabolism. Proteins placed by automatic annotation (unreviewed entries).

Sub-pathway: (S)-allantoin from urate
Step 1 of 3: factor independent urate hydroxylase (EC 1.7.3.3). Genes: Dper\GL19284 (Dper_GL19284, B4G8E6)
  urate + O2 + H2O = 5-hydroxyisourate + H2O2 [RHEA:21368]
